Galactose metabolism in Elysia chlorotica

Class: Carbohydrate metabolism. Proteins placed by automatic annotation (unreviewed entries).

Member: aldose 1-epimerase (EC 5.1.3.3). Genes: EGW08_020764 (A0A433SQH5)
  alpha-D-glucose = beta-D-glucose [RHEA:10264]
  alpha-D-galactose = beta-D-galactose [RHEA:28675]
Member: UDP-glucose--hexose-1-phosphate uridylyltransferase (EC 2.7.7.12). Genes: EGW08_005901 (A0A433TXL1)
  alpha-D-galactose 1-phosphate + UDP-alpha-D-glucose = alpha-D-glucose 1-phosphate + UDP-alpha-D-galactose [RHEA:13989]
Member: UDP-glucose 4-epimerase (EC 5.1.3.2); UDP-N-acetylglucosamine 4-epimerase (EC 5.1.3.7). Genes: EGW08_018104 (A0A433SXU6), EGW08_011419 (A0A433TGS6)
  UDP-alpha-D-glucose = UDP-alpha-D-galactose [RHEA:22168]
  UDP-N-acetyl-alpha-D-glucosamine = UDP-N-acetyl-alpha-D-galactosamine [RHEA:20517]
Member: aldose 1-epimerase (EC 5.1.3.3). Genes: EGW08_003045 (A0A3S1HZC4)
  alpha-D-galactose = beta-D-galactose [RHEA:28675]
